AGORA2 Dialister invisus DSM 15470: Transport, periplasmatic
Organism: Dialister invisus DSM 15470
207 reactions.

1. 2-Demethylmenaquinone 8 diffusion extracellular to periplasm (2DMMQ8tex)
   2-Demethylmenaquinone 8 [extracellular space] ⇌ 2-Demethylmenaquinone 8 [periplasm]

2. 2-Demethylmenaquinone 8 uptake via ABC transporter, periplasmatic (2DMMQ8abcpp)
   2-Demethylmenaquinone 8 [periplasm] + ATP [cytosol] + Water [cytosol] → 2-Demethylmenaquinone 8 [cytosol] + ADP [cytosol] + proton [cytosol] + hydrogenphosphate [cytosol]

3. 7-Aminoclonazepam diffusion extracellular to periplasm (7A_CZPtex)
   7-Aminoclonazepam [extracellular space] ⇌ 7-Aminoclonazepam [periplasm]

4. 7-Aminoclonazepam transport, reversible, hypothetical reaction, periplasmatic (t7ACZPpp)
   7-Aminoclonazepam [periplasm] ⇌ 7-Aminoclonazepam [cytosol]

5. acetate diffusion extracellular to periplasm (ACtex)
   Acetate [extracellular space] ⇌ Acetate [periplasm]

6. Acetate Reversible Transport via Proton Symport, periplasmatic (ACt2rpp)
   Acetate [periplasm] + proton [periplasm] ⇌ Acetate [cytosol] + proton [cytosol]

7. Adenosylcobalamin diffusion extracellular to periplasm (ADOCBLtex)
   Adenosylcobalamin [extracellular space] ⇌ Adenosylcobalamin [periplasm]

8. L-alanyl-L-aspartate diffusion extracellular to periplasm (ALAASPtex)
   L-alanyl-L-aspartate [extracellular space] ⇌ L-alanyl-L-aspartate [periplasm]

9. L-alanyl-L-aspartate transport via ABC system, periplasmatic (ALAASPabcpp)
   L-alanyl-L-aspartate [periplasm] + ATP [cytosol] + Water [cytosol] → ADP [cytosol] + L-alanyl-L-aspartate [cytosol] + proton [cytosol] + hydrogenphosphate [cytosol]

10. L-alanyl-L-glutamine diffusion extracellular to periplasm (ALAGLNtex)
   L-alanyl-L-glutamine [extracellular space] ⇌ L-alanyl-L-glutamine [periplasm]

11. L-alanyl-L-glutamine transport via ABC system, periplasmatic (ALAGLNabcpp)
   L-alanyl-L-glutamine [periplasm] + ATP [cytosol] + Water [cytosol] → ADP [cytosol] + L-alanyl-L-glutamine [cytosol] + proton [cytosol] + hydrogenphosphate [cytosol]

12. L-alanyl-L-glutamate diffusion extracellular to periplasm (ALAGLUtex)
   L-alanyl-L-glutamate [extracellular space] ⇌ L-alanyl-L-glutamate [periplasm]

13. L-alanyl-L-glutamate transport via ABC system, periplasmatic (ALAGLUabcpp)
   L-alanyl-L-glutamate [periplasm] + ATP [cytosol] + Water [cytosol] → ADP [cytosol] + L-alanyl-L-glutamate [cytosol] + proton [cytosol] + hydrogenphosphate [cytosol]

14. L-alanylglycine diffusion extracellular to periplasm (ALAGLYtex)
   L-alanylglycine [extracellular space] ⇌ L-alanylglycine [periplasm]

15. L-alanylglycine transport via ABC system, periplasmatic (ALAGLYabcpp)
   L-alanylglycine [periplasm] + ATP [cytosol] + Water [cytosol] → ADP [cytosol] + L-alanylglycine [cytosol] + proton [cytosol] + hydrogenphosphate [cytosol]

16. L-alanyl-L-histidine diffusion extracellular to periplasm (ALAHIStex)
   L-alanyl-L-histidine [extracellular space] ⇌ L-alanyl-L-histidine [periplasm]

17. L-alanyl-L-histidine transport via ABC system, periplasmatic (ALAHISabcpp)
   L-alanyl-L-histidine [periplasm] + ATP [cytosol] + Water [cytosol] → ADP [cytosol] + L-alanyl-L-histidine [cytosol] + proton [cytosol] + hydrogenphosphate [cytosol]

18. L-alanyl-L-leucine diffusion extracellular to periplasm (ALALEUtex)
   L-alanyl-L-leucine [extracellular space] ⇌ L-alanyl-L-leucine [periplasm]

19. L-alanyl-L-leucine transport via ABC system, periplasmatic (ALALEUabcpp)
   L-alanyl-L-leucine [periplasm] + ATP [cytosol] + Water [cytosol] → ADP [cytosol] + L-alanyl-L-leucine [cytosol] + proton [cytosol] + hydrogenphosphate [cytosol]

20. L-alanyl-L-threonine diffusion extracellular to periplasm (ALATHRtex)
   L-alanyl-L-threonine [extracellular space] ⇌ L-alanyl-L-threonine [periplasm]

21. L-alanyl-L-threonine transport via ABC system, periplasmatic (ALATHRabcpp)
   L-alanyl-L-threonine [periplasm] + ATP [cytosol] + Water [cytosol] → ADP [cytosol] + L-alanyl-L-threonine [cytosol] + proton [cytosol] + hydrogenphosphate [cytosol]

22. L-alanine diffusion extracellular to periplasm (ALA_Ltex)
   L-alanine [extracellular space] ⇌ L-alanine [periplasm]

23. Alanine-Sodium symporter, periplasmatic (ALAt4rpp)
   L-alanine [periplasm] + Sodium [periplasm] ⇌ L-alanine [cytosol] + Sodium [cytosol]

24. 7-Amino Nitrozepam diffusion extracellular to periplasm (ANZPtex)
   7-Amino Nitrozepam [extracellular space] ⇌ 7-Amino Nitrozepam [periplasm]

25. 7-Amino Nitrozepam transport, reversible, hypothetical reaction, periplasmatic (tANZPpp)
   7-Amino Nitrozepam [periplasm] ⇌ 7-Amino Nitrozepam [cytosol]

26. L-asparagine diffusion extracellular to periplasm (ASN_Ltex)
   L-asparagine [extracellular space] ⇌ L-asparagine [periplasm]

27. L-asparagine reversible transport via proton symport, periplasmatic (ASNt2rpp)
   L-asparagine [periplasm] + proton [periplasm] ⇌ L-asparagine [cytosol] + proton [cytosol]

28. Biotin diffusion extracellular to periplasm (BTNtex)
   Biotin [extracellular space] ⇌ Biotin [periplasm]

29. Benzamide transport via proton symport, periplasm (BZAMt2rpp)
   Benzamide [periplasm] + proton [periplasm] ⇌ Benzamide [cytosol] + proton [cytosol]

30. beta-glucuronidase reaction product export Benzoate, periplasmatic (BZtepp)
   benzoate [cytosol] → benzoate [periplasm]

31. benzoate diffusion extracellular to periplasm (BZtex)
   benzoate [extracellular space] ⇌ benzoate [periplasm]

32. calcium(2+) diffusion extracellular to periplasm (CA2tex), EC 3.6.3.8
   calcium(2+) [extracellular space] ⇌ calcium(2+) [periplasm]

33. Calcium transport via proton antiport, irreversible, periplasmatic (CAt4ipp)
   calcium(2+) [periplasm] + proton [cytosol] → calcium(2+) [cytosol] + proton [periplasm]

34. Cob(I)alamin diffusion extracellular to periplasm (CBL1tex)
   Cob(I)alamin [extracellular space] ⇌ Cob(I)alamin [periplasm]

35. Cob(1)alamin transport via ABC system, periplasmatic (CBL1abcpp), EC 3.6.3.33
   ATP [cytosol] + Cob(I)alamin [periplasm] + Water [cytosol] → ADP [cytosol] + Cob(I)alamin [cytosol] + proton [cytosol] + hydrogenphosphate [cytosol]

36. Cob(II)alamin diffusion extracellular to periplasm (CBL2tex)
   Cob(II)alamin [extracellular space] ⇌ Cob(II)alamin [periplasm]

37. Cob(II)alamin transport via ABC system, periplasmatic (CBL2abcpp)
   ATP [cytosol] + Cob(II)alamin [periplasm] + Water [cytosol] → ADP [cytosol] + Cob(II)alamin [cytosol] + proton [cytosol] + hydrogenphosphate [cytosol]

38. cadmium transport out via ABC system, periplasmatic (CD2abc1pp)
   ATP [cytosol] + Cadmium [cytosol] + Water [cytosol] → ADP [cytosol] + Cadmium [periplasm] + proton [cytosol] + hydrogenphosphate [cytosol]

39. Cadmium diffusion extracellular to periplasm (CD2tex)
   Cadmium [extracellular space] ⇌ Cadmium [periplasm]

40. L-cysteinylglycine diffusion extracellular to periplasm (CGLYtex)
   L-cysteinylglycine [extracellular space] ⇌ L-cysteinylglycine [periplasm]

41. L-cysteinylglycine transport via ABC system, periplasmatic (CGLYabcpp)
   ATP [cytosol] + L-cysteinylglycine [periplasm] + Water [cytosol] → ADP [cytosol] + L-cysteinylglycine [cytosol] + proton [cytosol] + hydrogenphosphate [cytosol]

42. Chloramphenicol diffusion extracellular to periplasm (CHLPHNCLtex)
   Chloramphenicol [extracellular space] ⇌ Chloramphenicol [periplasm]

43. Chloramphenicol transport, reversible, hypothetical reaction, periplasmatic (tCAPpp)
   Chloramphenicol [periplasm] ⇌ Chloramphenicol [cytosol]

44. Citrate diffusion extracellular to periplasm (CITtex)
   Citrate [extracellular space] ⇌ Citrate [periplasm]

45. iron (III) dicitrate transport via ABC system, periplasmatic (FEDCabcpp)
   ATP [cytosol] + 2 Citrate [periplasm] + Fe3+ [periplasm] + Water [cytosol] → ADP [cytosol] + 2 Citrate [cytosol] + Fe3+ [cytosol] + proton [cytosol] + hydrogenphosphate [cytosol]

46. Chloride diffusion extracellular to periplasm (CLtex)
   Chloride [extracellular space] ⇌ Chloride [periplasm]

47. Major Facilitator(MFS) TCDB:2.A.1.14.6, periplasmatic (r2137pp)
   Chloride [periplasm] ⇌ Chloride [cytosol]

48. carbon dioxide diffusion extracellular to periplasm (CO2tex)
   Carbon dioxide [extracellular space] ⇌ Carbon dioxide [periplasm]

49. CO2 Transporter via Diffusion, periplasmatic (CO2tpp)
   Carbon dioxide [periplasm] ⇌ Carbon dioxide [cytosol]

50. Co2+ diffusion extracellular to periplasm (COBALT2tex)
   Co2+ [extracellular space] ⇌ Co2+ [periplasm]

51. Cobalt transport via ABC system, periplasmatic (Coabcpp)
   ATP [cytosol] + Co2+ [periplasm] + Water [cytosol] → ADP [cytosol] + Co2+ [cytosol] + proton [cytosol] + hydrogenphosphate [cytosol]

52. chromate transport out via proton antiport, periplasmatic (CRO4t3pp)
   chromate [cytosol] + proton [periplasm] ⇌ chromate [periplasm] + proton [cytosol]

53. chromate diffusion extracellular to periplasm (CRO4tex)
   chromate [extracellular space] ⇌ chromate [periplasm]

54. cytosine diffusion extracellular to periplasm (CSNtex)
   cytosine [extracellular space] ⇌ cytosine [periplasm]

55. cytosine transport in via proton symport, periplasmatic (CSNt2pp)
   cytosine [periplasm] + proton [periplasm] → cytosine [cytosol] + proton [cytosol]

56. Cu2+ diffusion extracellular to periplasm (CU2tex)
   Cu2+ [extracellular space] ⇌ Cu2+ [periplasm]

57. Copper transport via ABC system, periplasmatic (Cuabcpp)
   ATP [cytosol] + Cu2+ [periplasm] + Water [cytosol] → ADP [cytosol] + Cu2+ [cytosol] + proton [cytosol] + hydrogenphosphate [cytosol]

58. Copper export via ATPase, periplasmatic (Cut1pp)
   ATP [cytosol] + Cu2+ [cytosol] + Water [cytosol] → ADP [cytosol] + Cu2+ [periplasm] + proton [cytosol] + hydrogenphosphate [cytosol]

59. Clonazepam diffusion extracellular to periplasm (CZPtex)
   Clonazepam [extracellular space] ⇌ Clonazepam [periplasm]

60. Clonazepam transport, reversible, hypothetical reaction, periplasmatic (tCZPpp)
   Clonazepam [periplasm] ⇌ Clonazepam [cytosol]

61. Gemcitabine diffusion extracellular to periplasm (DFDCYTDtex)
   Gemcitabine [extracellular space] ⇌ Gemcitabine [periplasm]

62. Gemcitabine (2,2-difluorodeoxycytidine) Purine nucleoside ABC transporter, periplasmatic (DFDCYTDabcpp)
   ATP [cytosol] + Gemcitabine [periplasm] + Water [cytosol] → ADP [cytosol] + Gemcitabine [cytosol] + proton [cytosol] + hydrogenphosphate [cytosol]

63. 2,2-Difluorodeoxyuridine export, periplasmatic (DFDURItepp)
   2,2-Difluorodeoxyuridine [cytosol] → 2,2-Difluorodeoxyuridine [periplasm]

64. 2,2-Difluorodeoxyuridine diffusion extracellular to periplasm (DFDURItex)
   2,2-Difluorodeoxyuridine [extracellular space] ⇌ 2,2-Difluorodeoxyuridine [periplasm]

65. Fe3+ diffusion extracellular to periplasm (FE3tex)
   Fe3+ [extracellular space] ⇌ Fe3+ [periplasm]

66. iron (III) transport via ABC system, periplasmatic (FE3abcpp), EC 3.6.3.30
   ATP [cytosol] + Fe3+ [periplasm] + Water [cytosol] → ADP [cytosol] + Fe3+ [cytosol] + proton [cytosol] + hydrogenphosphate [cytosol]

67. Folate diffusion extracellular to periplasm (FOLtex)
   Folate [extracellular space] ⇌ Folate [periplasm]

68. FOLt, periplasmatic (FOLtpp)
   Folate [periplasm] + proton [periplasm] ⇌ Folate [cytosol] + proton [cytosol]

69. L-glutamine diffusion extracellular to periplasm (GLN_Ltex)
   L-glutamine [extracellular space] ⇌ L-glutamine [periplasm]

70. L-glutamine transport via ABC system, periplasmatic (GLNabcpp), EC 3.6.3.21
   ATP [cytosol] + L-glutamine [periplasm] + Water [cytosol] → ADP [cytosol] + L-glutamine [cytosol] + proton [cytosol] + hydrogenphosphate [cytosol]

71. L-glutamate diffusion extracellular to periplasm (GLU_Ltex)
   L-glutamate [extracellular space] ⇌ L-glutamate [periplasm]

72. L-glutamate transport via proton symport, reversible, periplasmatic (GLUt2rpp)
   L-glutamate [periplasm] + proton [periplasm] ⇌ L-glutamate [cytosol] + proton [cytosol]

73. Major Facilitator (Mfs) Tcdb:2.A.18.6.3, periplasmatic (r1144pp)
   L-glutamate [periplasm] + Sodium [periplasm] → L-glutamate [cytosol] + Sodium [cytosol]

74. Glycyl-L-asparagine diffusion extracellular to periplasm (GLYASNtex)
   Glycyl-L-asparagine [extracellular space] ⇌ Glycyl-L-asparagine [periplasm]

75. Glycyl-L-asparagine transport via ABC system, periplasmatic (GLYASNabcpp)
   ATP [cytosol] + Glycyl-L-asparagine [periplasm] + Water [cytosol] → ADP [cytosol] + Glycyl-L-asparagine [cytosol] + proton [cytosol] + hydrogenphosphate [cytosol]

76. Glycyl-L-aspartate diffusion extracellular to periplasm (GLYASPtex)
   Glycyl-L-aspartate [extracellular space] ⇌ Glycyl-L-aspartate [periplasm]

77. Glycyl-L-aspartate transport via ABC system, periplasmatic (GLYASPabcpp)
   ATP [cytosol] + Glycyl-L-aspartate [periplasm] + Water [cytosol] → ADP [cytosol] + Glycyl-L-aspartate [cytosol] + proton [cytosol] + hydrogenphosphate [cytosol]

78. Gly-Cys diffusion extracellular to periplasm (GLYCYStex)
   Gly-Cys [extracellular space] ⇌ Gly-Cys [periplasm]

79. Gly-Cys ABC transporter, periplasmatic (GLYCYSabcpp)
   ATP [cytosol] + Gly-Cys [periplasm] + Water [cytosol] → ADP [cytosol] + Gly-Cys [cytosol] + proton [cytosol] + hydrogenphosphate [cytosol]

80. Glycyl-L-glutamine diffusion extracellular to periplasm (GLYGLNtex)
   Glycyl-L-glutamine [extracellular space] ⇌ Glycyl-L-glutamine [periplasm]

81. Glycyl-L-glutamine transport via ABC system, periplasmatic (GLYGLNabcpp)
   ATP [cytosol] + Glycyl-L-glutamine [periplasm] + Water [cytosol] → ADP [cytosol] + Glycyl-L-glutamine [cytosol] + proton [cytosol] + hydrogenphosphate [cytosol]

82. Glycyl-L-glutamate diffusion extracellular to periplasm (GLYGLUtex)
   Glycyl-L-glutamate [extracellular space] ⇌ Glycyl-L-glutamate [periplasm]

83. Glycyl-L-glutamate transport via ABC system, periplasmatic (GLYGLUabcpp)
   ATP [cytosol] + Glycyl-L-glutamate [periplasm] + Water [cytosol] → ADP [cytosol] + Glycyl-L-glutamate [cytosol] + proton [cytosol] + hydrogenphosphate [cytosol]

84. Glycylleucine diffusion extracellular to periplasm (GLYLEUtex)
   Glycylleucine [extracellular space] ⇌ Glycylleucine [periplasm]

85. Transport of Glycylleucine by the Apical Pept1 Amino Acid Transporters, periplasmatic (GLYLEUPEPT1tcpp)
   Glycylleucine [periplasm] + proton [periplasm] → Glycylleucine [cytosol] + proton [cytosol]

86. Glycyl-L-methionine diffusion extracellular to periplasm (GLYMETtex)
   Glycyl-L-methionine [extracellular space] ⇌ Glycyl-L-methionine [periplasm]

87. Glycyl-L-methionine transport via ABC system, periplasmatic (GLYMETabcpp)
   ATP [cytosol] + Glycyl-L-methionine [periplasm] + Water [cytosol] → ADP [cytosol] + Glycyl-L-methionine [cytosol] + proton [cytosol] + hydrogenphosphate [cytosol]

88. Glycylphenylalanine diffusion extracellular to periplasm (GLYPHEtex)
   Glycylphenylalanine [extracellular space] ⇌ Glycylphenylalanine [periplasm]

89. Glycyl-L-phenylalanine transport via ABC system, periplasmatic (GLYPHEabcpp)
   ATP [cytosol] + Glycylphenylalanine [periplasm] + Water [cytosol] → ADP [cytosol] + Glycylphenylalanine [cytosol] + proton [cytosol] + hydrogenphosphate [cytosol]

90. Glycylproline diffusion extracellular to periplasm (GLYPROtex)
   Glycylproline [extracellular space] ⇌ Glycylproline [periplasm]

91. Glycyl-L-proline transport via ABC system, periplasmatic (GLYPROabcpp)
   ATP [cytosol] + Glycylproline [periplasm] + Water [cytosol] → ADP [cytosol] + Glycylproline [cytosol] + proton [cytosol] + hydrogenphosphate [cytosol]

92. Glycyl-L-tyrosine diffusion extracellular to periplasm (GLYTYRtex)
   Glycyl-L-tyrosine [extracellular space] ⇌ Glycyl-L-tyrosine [periplasm]

93. Glycyl-L-tyrosine transport via ABC system, periplasmatic (GLYTYRabcpp)
   ATP [cytosol] + Glycyl-L-tyrosine [periplasm] + Water [cytosol] → ADP [cytosol] + Glycyl-L-tyrosine [cytosol] + proton [cytosol] + hydrogenphosphate [cytosol]

94. Guanine diffusion extracellular to periplasm (GUAtex)
   Guanine [extracellular space] ⇌ Guanine [periplasm]

95. guanine transport in via proton symport, periplasmatic (GUAt2pp)
   Guanine [periplasm] + proton [periplasm] → Guanine [cytosol] + proton [cytosol]

96. Water diffusion extracellular to periplasm (H2Otex)
   Water [extracellular space] ⇌ Water [periplasm]

97. H2O Transport via Diffusion, periplasmatic (H2Otpp)
   Water [periplasm] ⇌ Water [cytosol]

98. Mercury (Hg+2) ABC transporter, periplasmatic (HG2abcpp)
   ATP [cytosol] + Water [cytosol] + Hg2+ [cytosol] → ADP [cytosol] + proton [cytosol] + Hg2+ [periplasm] + hydrogenphosphate [cytosol]

99. Hg2+ diffusion extracellular to periplasm (HG2tex)
   Hg2+ [extracellular space] ⇌ Hg2+ [periplasm]

100. L-histidine diffusion extracellular to periplasm (HIS_Ltex)
   L-histidine [extracellular space] ⇌ L-histidine [periplasm]

101. L-histidine reversible transport via proton symport, periplasmatic (HISt2rpp)
   proton [periplasm] + L-histidine [periplasm] ⇌ proton [cytosol] + L-histidine [cytosol]

102. Hypoxanthine diffusion extracellular to periplasm (HXANtex)
   Hypoxanthine [extracellular space] ⇌ Hypoxanthine [periplasm]

103. Hypoxanthine transport irreversible, periplasmatic (HYXNtipp)
   Hypoxanthine [periplasm] → Hypoxanthine [cytosol]

104. proton diffusion extracellular to periplasm (Htex)
   proton [extracellular space] ⇌ proton [periplasm]

105. L-isoleucine diffusion extracellular to periplasm (ILE_Ltex)
   L-isoleucine [extracellular space] ⇌ L-isoleucine [periplasm]

106. L-isoleucine transport via ABC system, periplasmatic (ILEabcpp)
   ATP [cytosol] + Water [cytosol] + L-isoleucine [periplasm] → ADP [cytosol] + proton [cytosol] + L-isoleucine [cytosol] + hydrogenphosphate [cytosol]

107. Transport of L-Isoleucine  via Diffusion, periplasmatic (ILEtecpp)
   L-isoleucine [periplasm] ⇌ L-isoleucine [cytosol]

108. L isoleucine transport in via proton symport, periplasmatic (ILEt2pp)
   proton [periplasm] + L-isoleucine [periplasm] → proton [cytosol] + L-isoleucine [cytosol]

109. potassium diffusion extracellular to periplasm (Ktex)
   potassium [extracellular space] ⇌ potassium [periplasm]

110. potassium transport via uniport reversible (facilitated diffusion), periplasmatic (Kt1rpp)
   potassium [periplasm] ⇌ potassium [cytosol]

111. potassium proton antiporter irreversible, periplasmatic (Kt3pp)
   proton [periplasm] + potassium [cytosol] → proton [cytosol] + potassium [periplasm]

112. L-lactate diffusion extracellular to periplasm (LAC_Ltex)
   L-lactate [extracellular space] ⇌ L-lactate [periplasm]

113. L-Lactate Reversible Transport via Proton Symport, periplasmatic (L_LACt2rpp)
   proton [periplasm] + L-lactate [periplasm] ⇌ proton [cytosol] + L-lactate [cytosol]

114. L-leucine diffusion extracellular to periplasm (LEU_Ltex)
   L-leucine [extracellular space] ⇌ L-leucine [periplasm]

115. L-leucine transport via ABC system, periplasmatic (LEUabcpp)
   ATP [cytosol] + Water [cytosol] + L-leucine [periplasm] → ADP [cytosol] + proton [cytosol] + L-leucine [cytosol] + hydrogenphosphate [cytosol]

116. L-leucine reversible transport via proton symport, periplasmatic (LEUt2rpp)
   proton [periplasm] + L-leucine [periplasm] ⇌ proton [cytosol] + L-leucine [cytosol]

117. L-methionyl-L-alanine diffusion extracellular to periplasm (METALAtex)
   L-methionyl-L-alanine [extracellular space] ⇌ L-methionyl-L-alanine [periplasm]

118. L-methionyl-L-alanine transport via ABC system, periplasmatic (METALAabcpp)
   ATP [cytosol] + Water [cytosol] + L-methionyl-L-alanine [periplasm] → ADP [cytosol] + proton [cytosol] + L-methionyl-L-alanine [cytosol] + hydrogenphosphate [cytosol]

119. L-methionine-R-sulfoxide diffusion extracellular to periplasm (METSOX_R_Ltex)
   L-methionine-R-sulfoxide [extracellular space] ⇌ L-methionine-R-sulfoxide [periplasm]

120. L-methionine R-oxide transport via ABC system, periplasmatic (METSOX2abcpp)
   ATP [cytosol] + Water [cytosol] + L-methionine-R-sulfoxide [periplasm] → ADP [cytosol] + proton [cytosol] + L-methionine-R-sulfoxide [cytosol] + hydrogenphosphate [cytosol]

121. L-Methionine Sulfoxide diffusion extracellular to periplasm (METSOX_S_Ltex)
   L-Methionine Sulfoxide [extracellular space] ⇌ L-Methionine Sulfoxide [periplasm]

122. L-methionine S-oxide transport via ABC system, periplasmatic (METSOX1abcpp)
   ATP [cytosol] + Water [cytosol] + L-Methionine Sulfoxide [periplasm] → ADP [cytosol] + proton [cytosol] + L-Methionine Sulfoxide [cytosol] + hydrogenphosphate [cytosol]

123. D-Methionine diffusion extracellular to periplasm (MET_Dtex)
   D-Methionine [extracellular space] ⇌ D-Methionine [periplasm]

124. D-methionine transport via ABC system, periplasmatic (METDabcpp)
   ATP [cytosol] + Water [cytosol] + D-Methionine [periplasm] → ADP [cytosol] + proton [cytosol] + D-Methionine [cytosol] + hydrogenphosphate [cytosol]

125. L-methionine diffusion extracellular to periplasm (MET_Ltex)
   L-methionine [extracellular space] ⇌ L-methionine [periplasm]

126. L-methionine reversible transport via proton symport, periplasmatic (METt2rpp)
   proton [periplasm] + L-methionine [periplasm] ⇌ proton [cytosol] + L-methionine [cytosol]

127. magnesium diffusion extracellular to periplasm (MG2tex)
   magnesium [extracellular space] ⇌ magnesium [periplasm]

128. magnesium transport via ABC system, periplasmatic (MG2abcpp)
   ATP [cytosol] + Water [cytosol] + magnesium [periplasm] → ADP [cytosol] + proton [cytosol] + magnesium [cytosol] + hydrogenphosphate [cytosol]

129. Menaquinone Secretion/ Uptake (Menaquinone 8), periplasmatic (MK8tpp)
   Menaquinone 8 [cytosol] ⇌ Menaquinone 8 [periplasm]

130. Menaquinone 8 diffusion extracellular to periplasm (MQN8tex)
   Menaquinone 8 [extracellular space] ⇌ Menaquinone 8 [periplasm]

131. Mn2+ diffusion extracellular to periplasm (MN2tex)
   Mn2+ [extracellular space] ⇌ Mn2+ [periplasm]

132. manganese transport via ABC system, periplasmatic (MNabcpp)
   ATP [cytosol] + Water [cytosol] + Mn2+ [periplasm] → ADP [cytosol] + proton [cytosol] + Mn2+ [cytosol] + hydrogenphosphate [cytosol]

133. Sodium diffusion extracellular to periplasm (NA1tex)
   Sodium [extracellular space] ⇌ Sodium [periplasm]

134. Nicotinic acid transport by proton symport reversible, periplasmatic (NACt2rpp)
   proton [cytosol] + Nicotinate [cytosol] ⇌ proton [periplasm] + Nicotinate [periplasm]

135. Nicotinate diffusion extracellular to periplasm (NACtex)
   Nicotinate [extracellular space] ⇌ Nicotinate [periplasm]

136. Sodium Proton Antiporter (H:Na Is 1:1), periplasmatic (NAt3_1pp)
   proton [periplasm] + Sodium [cytosol] ⇌ proton [cytosol] + Sodium [periplasm]

137. Nitrosochloramphenicol diffusion extracellular to periplasm (NCHLPHNCLtex)
   Nitrosochloramphenicol [extracellular space] ⇌ Nitrosochloramphenicol [periplasm]

138. Nitrosochloramphenicol transport, reversible, hypothetical reaction, periplasmatic (tNCAPpp)
   Nitrosochloramphenicol [periplasm] ⇌ Nitrosochloramphenicol [cytosol]

139. Transport of Ammonium ion, periplasmatic (NH4tbpp)
   Ammonium [periplasm] ⇌ Ammonium [cytosol]

140. Ammonium diffusion extracellular to periplasm (NH4tex)
   Ammonium [extracellular space] ⇌ Ammonium [periplasm]

141. Nitrazepam, Benzalin, Neozepam diffusion extracellular to periplasm (NZPtex)
   Nitrazepam, Benzalin, Neozepam [extracellular space] ⇌ Nitrazepam, Benzalin, Neozepam [periplasm]

142. Nitrazepam transport, reversible, hypothetical reaction, periplasmatic (tNZPpp)
   Nitrazepam, Benzalin, Neozepam [periplasm] ⇌ Nitrazepam, Benzalin, Neozepam [cytosol]

143. O2 diffusion extracellular to periplasm (O2tex)
   O2 [extracellular space] ⇌ O2 [periplasm]

144. O2 Transport (Diffusion), periplasmatic (O2tpp)
   O2 [periplasm] ⇌ O2 [cytosol]

145. octadecanoate (n-C18:0) diffusion extracellular to periplasm (OCDCAtex)
   octadecanoate (n-C18:0) [extracellular space] ⇌ octadecanoate (n-C18:0) [periplasm]

146. Octadecanoate transport via proton symport, periplasmatic (OCDCAt2pp)
   proton [periplasm] + octadecanoate (n-C18:0) [periplasm] → proton [cytosol] + octadecanoate (n-C18:0) [cytosol]

147. Ornithine diffusion extracellular to periplasm (ORNtex)
   Ornithine [extracellular space] ⇌ Ornithine [periplasm]

148. putrescine/ornithine antiporter, periplasmatic (PTRCORNt7pp)
   Ornithine [cytosol] + Putrescine [periplasm] ⇌ Ornithine [periplasm] + Putrescine [cytosol]

149. Lead diffusion extracellular to periplasm (PBtex)
   Lead [extracellular space] ⇌ Lead [periplasm]

150. Lead (Pb+2) ABC transporter, periplasmatic (PBtpp)
   ATP [cytosol] + Water [cytosol] + Lead [cytosol] → ADP [cytosol] + proton [cytosol] + Lead [periplasm] + hydrogenphosphate [cytosol]

151. Protoheme diffusion extracellular to periplasm (PHEMEtex)
   Protoheme [extracellular space] ⇌ Protoheme [periplasm]

152. Heme transport via ABC system, periplasmatic (HEMEtipp)
   ATP [cytosol] + Water [cytosol] + Protoheme [periplasm] → ADP [cytosol] + proton [cytosol] + Protoheme [cytosol] + hydrogenphosphate [cytosol]

153. L-phenylalanine diffusion extracellular to periplasm (PHE_Ltex)
   L-phenylalanine [extracellular space] ⇌ L-phenylalanine [periplasm]

154. L-phenylalanine reversible transport via proton symport, periplasmatic (PHEt2rpp)
   proton [periplasm] + L-phenylalanine [periplasm] ⇌ proton [cytosol] + L-phenylalanine [cytosol]

155. Pimelate diffusion extracellular to periplasm (PIMEtex)
   Pimelate [extracellular space] ⇌ Pimelate [periplasm]

156. pimelate transport via diffusion, reversible, periplasmatic (PIMEtrpp)
   Pimelate [periplasm] ⇌ Pimelate [cytosol]

157. Transport of Orthophosphate, periplasmatic (PIt6bpp)
   proton [periplasm] + hydrogenphosphate [periplasm] ⇌ proton [cytosol] + hydrogenphosphate [cytosol]

158. hydrogenphosphate diffusion extracellular to periplasm (PItex)
   hydrogenphosphate [extracellular space] ⇌ hydrogenphosphate [periplasm]

159. (R)-Pantothenate diffusion extracellular to periplasm (PNTO_Rtex)
   (R)-Pantothenate [extracellular space] ⇌ (R)-Pantothenate [periplasm]

160. Pantothenate transport via ECF transporter, periplasmatic (PNTOabcpp)
   ATP [cytosol] + Water [cytosol] + (R)-Pantothenate [periplasm] → ADP [cytosol] + proton [cytosol] + hydrogenphosphate [cytosol] + (R)-Pantothenate [cytosol]

161. Pantothenate sodium symporter, periplasmatic (PNTOt4pp)
   Sodium [periplasm] + (R)-Pantothenate [periplasm] → Sodium [cytosol] + (R)-Pantothenate [cytosol]

162. Propionate transport via proton symport reversible, periplasmatic (PPAt2rpp)
   proton [cytosol] + Propionate [cytosol] ⇌ proton [periplasm] + Propionate [periplasm]

163. propionate diffusion extracellular to periplasm (PPAtex)
   Propionate [extracellular space] ⇌ Propionate [periplasm]

164. Diphosphate exporter, periplasmatic (PPItepp)
   Diphosphate [cytosol] → Diphosphate [periplasm]

165. Diphosphate diffusion extracellular to periplasm (PPItex)
   Diphosphate [extracellular space] ⇌ Diphosphate [periplasm]

166. L-proline diffusion extracellular to periplasm (PRO_Ltex)
   L-proline [extracellular space] ⇌ L-proline [periplasm]

167. proline transporter, periplasmatic (PROt4rpp)
   Sodium [periplasm] + L-proline [periplasm] ⇌ Sodium [cytosol] + L-proline [cytosol]

168. Putrescine diffusion extracellular to periplasm (PTRCtex)
   Putrescine [extracellular space] ⇌ Putrescine [periplasm]

169. putrescine transport in via proton symport, periplasmatic (PTRCt2pp)
   proton [periplasm] + Putrescine [periplasm] → proton [cytosol] + Putrescine [cytosol]

170. Pyridoxamine diffusion extracellular to periplasm (PYDAMtex)
   Pyridoxamine [extracellular space] ⇌ Pyridoxamine [periplasm]

171. Pyridoxamine transport via ECF transporter, periplasmatic (PYDAMabcpp)
   ATP [cytosol] + Water [cytosol] + Pyridoxamine [periplasm] → ADP [cytosol] + proton [cytosol] + hydrogenphosphate [cytosol] + Pyridoxamine [cytosol]

172. Pyridoxine diffusion extracellular to periplasm (PYDXNtex)
   Pyridoxine [extracellular space] ⇌ Pyridoxine [periplasm]

173. Pyridoxine transport via ECF transporter, periplasmatic (PYDXNabcpp)
   ATP [cytosol] + Water [cytosol] + Pyridoxine [periplasm] → ADP [cytosol] + proton [cytosol] + hydrogenphosphate [cytosol] + Pyridoxine [cytosol]

174. Pyridoxal diffusion extracellular to periplasm (PYDXtex)
   Pyridoxal [extracellular space] ⇌ Pyridoxal [periplasm]

175. Transport of Pyridoxal , periplasmatic (PYDXtrpp)
   Pyridoxal [periplasm] ⇌ Pyridoxal [cytosol]

176. Ubiquinone-8 uptake via ABC transporter, periplasmatic (Q8abcpp)
   ATP [cytosol] + Water [cytosol] + Ubiquinone-8 [periplasm] → ADP [cytosol] + proton [cytosol] + hydrogenphosphate [cytosol] + Ubiquinone-8 [cytosol]

177. Ubiquinone-8 diffusion extracellular to periplasm (Q8tex)
   Ubiquinone-8 [extracellular space] ⇌ Ubiquinone-8 [periplasm]

178. Riboflavin diffusion extracellular to periplasm (RIBFLVtex)
   Riboflavin [extracellular space] ⇌ Riboflavin [periplasm]

179. riboflavin transport in via proton symport reversible, periplasmatic (RIBFLVt2rpp)
   proton [periplasm] + Riboflavin [periplasm] ⇌ proton [cytosol] + Riboflavin [cytosol]

180. L-serine diffusion extracellular to periplasm (SER_Ltex)
   L-serine [extracellular space] ⇌ L-serine [periplasm]

181. L-serine reversible transport via proton symport, periplasmatic (SERt2rpp)
   proton [periplasm] + L-serine [periplasm] ⇌ proton [cytosol] + L-serine [cytosol]

182. Siroheme diffusion extracellular to periplasm (SHEMEtex)
   Siroheme [extracellular space] ⇌ Siroheme [periplasm]

183. Siroheme transport via ABC system, periplasmatic (SHEMEabcpp)
   ATP [cytosol] + Water [cytosol] + Siroheme [periplasm] → ADP [cytosol] + proton [cytosol] + hydrogenphosphate [cytosol] + Siroheme [cytosol]

184. sulfate diffusion extracellular to periplasm (SO4tex)
   sulfate [extracellular space] ⇌ sulfate [periplasm]

185. sulfate transport in via proton symport, periplasmatic (SO4t2pp)
   proton [periplasm] + sulfate [periplasm] ⇌ proton [cytosol] + sulfate [cytosol]

186. Spermidine diffusion extracellular to periplasm (SPMDtex)
   Spermidine [extracellular space] ⇌ Spermidine [periplasm]

187. spermidine transport via ABC system, periplasmatic (SPMDabcpp), EC 3.6.3.31
   ATP [cytosol] + Water [cytosol] + Spermidine [periplasm] → ADP [cytosol] + proton [cytosol] + hydrogenphosphate [cytosol] + Spermidine [cytosol]

188. Succinate diffusion extracellular to periplasm (SUCCtex)
   Succinate [extracellular space] ⇌ Succinate [periplasm]

189. succinate transport via proton symport, periplasmatic (SUCCt2rpp)
   proton [periplasm] + Succinate [periplasm] ⇌ proton [cytosol] + Succinate [cytosol]

190. Thiamin diffusion extracellular to periplasm (THMtex)
   Thiamin [extracellular space] ⇌ Thiamin [periplasm]

191. thiamine transport via ABC system, periplasmatic (THMabcpp)
   ATP [cytosol] + Water [cytosol] + Thiamin [periplasm] → ADP [cytosol] + proton [cytosol] + hydrogenphosphate [cytosol] + Thiamin [cytosol]

192. L-tryptophan diffusion extracellular to periplasm (TRP_Ltex)
   L-tryptophan [extracellular space] ⇌ L-tryptophan [periplasm]

193. L-tryptophan reversible transport via proton symport, periplasmatic (TRPt2rpp)
   proton [periplasm] + L-tryptophan [periplasm] ⇌ proton [cytosol] + L-tryptophan [cytosol]

194. tetradecanoate (n-C14:0) diffusion extracellular to periplasm (TTDCAtex)
   tetradecanoate (n-C14:0) [extracellular space] ⇌ tetradecanoate (n-C14:0) [periplasm]

195. Tetradecanoate transport via proton symport, periplasmatic (TTDCAt2pp)
   proton [periplasm] + tetradecanoate (n-C14:0) [periplasm] → proton [cytosol] + tetradecanoate (n-C14:0) [cytosol]

196. L-tyrosine diffusion extracellular to periplasm (TYR_Ltex)
   L-tyrosine [extracellular space] ⇌ L-tyrosine [periplasm]

197. L-tyrosine reversible transport via proton symport, periplasmatic (TYRt2rpp)
   proton [periplasm] + L-tyrosine [periplasm] ⇌ proton [cytosol] + L-tyrosine [cytosol]

198. uracil diffusion extracellular to periplasm (URAtex)
   uracil [extracellular space] ⇌ uracil [periplasm]

199. uracil transport in via proton symport, periplasmatic (URAt2pp)
   proton [periplasm] + uracil [periplasm] → proton [cytosol] + uracil [cytosol]

200. L-valine diffusion extracellular to periplasm (VAL_Ltex)
   L-valine [extracellular space] ⇌ L-valine [periplasm]

201. L-valine transport via ABC system, periplasmatic (VALabcpp)
   ATP [cytosol] + Water [cytosol] + L-valine [periplasm] → ADP [cytosol] + proton [cytosol] + hydrogenphosphate [cytosol] + L-valine [cytosol]

202. L-Valine Transport via Diffusion (Extracellular to Cytosol), periplasmatic (VALtecpp)
   L-valine [periplasm] ⇌ L-valine [cytosol]

203. L valine transport in via proton symport, periplasmatic (VALt2pp)
   proton [periplasm] + L-valine [periplasm] → proton [cytosol] + L-valine [cytosol]

204. Xanthine diffusion extracellular to periplasm (XANtex)
   Xanthine [extracellular space] ⇌ Xanthine [periplasm]

205. xanthine transport in via proton symport, periplasmatic (XANt2pp)
   proton [periplasm] + Xanthine [periplasm] → proton [cytosol] + Xanthine [cytosol]

206. Zinc diffusion extracellular to periplasm (ZN2tex)
   Zinc [extracellular space] ⇌ Zinc [periplasm]

207. zinc transport via ABC system, periplasmatic (ZNabcpp), EC 3.6.3.5
   ATP [cytosol] + Water [cytosol] + Zinc [periplasm] → ADP [cytosol] + proton [cytosol] + hydrogenphosphate [cytosol] + Zinc [cytosol]